Methane metabolism in Methanosarcina mazei S-6
Subsystem of KBase model GCF_000970205.1, a genome-scale metabolic model of Methanosarcina mazei S-6. It holds 12 reactions and 29 genes.
The model file names no subsystems; reactions are grouped by the subsystem or pathway that their identifiers have in BiGG, VMH, KEGG or MetaCyc, so a group may be only a fragment of its pathway.

- D-arabino-6-Phospho-hex-3-ulose ⇌ D-fructose-6-phosphate in the cytosol. D-arabino-hex-3-ulose-6-phosphate isomerase (EC 5.3.1.27), encoded by hxlB.
- ATP + D-fructose-6-phosphate → ADP + H+ + D-fructose-1,6-bisphosphate in the cytosol. ATP:D-fructose-6-phosphate 1-phosphotransferase (EC 2.7.1.11), no gene assigned.
- H2O + D-fructose-1,6-bisphosphate → Phosphate + D-fructose-6-phosphate in the cytosol. D-Fructose-1,6-bisphosphate 1-phosphohydrolase (EC 3.1.3.11), encoded by glpX.
- D-fructose-1,6-bisphosphate ⇌ Glycerone-phosphate + Glyceraldehyde3-phosphate in the cytosol. D-fructose-1,6-bisphosphate D-glyceraldehyde-3-phosphate-lyase (glycerone-phosphate-forming) (EC 4.1.2.13), encoded by MSMAS_RS03190.
- Reduced coenzyme F420 + 5,10-Methylenetetrahydromethanopterin ⇌ Coenzyme F420 + 5-Methyl-H4MPT in the cytosol. 5,10-Methylenetetrahydromethanopterin:coenzyme-F420 oxidoreductase (EC 1.5.98.2, 1.5.99.11), encoded by mer.
- Coenzyme F420 + H2 ⇌ Reduced coenzyme F420 in the cytosol. Hydrogen:Coenzyme F420 oxidoreductase (EC 1.12.98.1), encoded by frhB or frhG or frhA.
- H+ + Coenzyme F420 + 5,10-Methylenetetrahydromethanopterin ⇌ Reduced coenzyme F420 + 5,10-Methenyltetrahydromethanopterin in the cytosol. 5,10-Methylenetetrahydromethanopterin:coenzyme-F420 oxidoreductase (EC 1.12.98.2, 1.5.98.1, 1.5.99.9), encoded by MSMAS_RS01020.
- H2O + 5,10-Methenyltetrahydromethanopterin ⇌ H+ + 5-Formyl-H4MPT in the cytosol. 5,10-Methenyltetrahydromethanopterin 10-hydrolase (decyclizing) (EC 3.5.4.27), encoded by mch.
- Methanofuran + 5-Formyl-H4MPT → H+ + Formylmethanofuran + H4MPT in the cytosol. Formylmethanofuran:5,6,7,8-tetrahydromethanopterin 5-formyltransferase (EC 2.3.1.101), encoded by fhcD.
- CoM + 5-Methyl-H4MPT ⇌ H4MPT + Methyl CoM in the cytosol. 5-Methyl-5,6,7,8-tetrahydromethanopterin:2-mercaptoethanesulfonate 2-methyltransferas (EC 2.1.1.86), encoded by mtrG or MSMAS_RS16635 or mtrE or mtrA or MSMAS_RS16625 or mtrH or mtrD or mtrC.
- Methyl CoM + HTP ⇌ H+ + Methane + CoM-S-S-CoB in the cytosol. 2-(Methylthio)ethanesulfonate:N-(7-thioheptanoyl)-3-O-phosphothreonine S-(2-sulfoethyl)thiotransferase (EC 2.8.4.1), encoded by mcrG or mcrA or mcrB.
- H+ + CoM-S-S-CoB + Dihydromethanophenazine → CoM + HTP + Methanophenazine in the cytosol. Coenzyme B:coenzyme M:methanophenazine oxidoreductase (EC 1.8.98.1), encoded by (MSMAS_RS04725 and MSMAS_RS04745 and MSMAS_RS04765 and hdrB and MSMAS_RS04800 and hdrB) or (hdrC and hdrC) or (hdrA and hdrA2).